MapMan bin: Nucleotide metabolism > purines > catabolism
Species: Zea mays
Database: MapMan bin assignment (MapMan store resource 537)
Identifier: 6.1.5
Parent bin: Nucleotide metabolism > purines
Child terms with annotated genes: Nucleotide metabolism > purines > catabolism > IMP/GMP-specific phosphohydrolase (1); Nucleotide metabolism > purines > catabolism > ureidoglycolate amidohydrolase (1); Nucleotide metabolism > purines > catabolism > guanosine deaminase (GSDA) (5); Nucleotide metabolism > purines > catabolism > NSH1-NSH2 nucleoside hydrolase heterodimer (4); Nucleotide metabolism > purines > catabolism > xanthine dehydrogenase (XDH) (1); Nucleotide metabolism > purines > catabolism > urate oxidase (UOX) (1); Nucleotide metabolism > purines > catabolism > S-allantoin synthase (TTL) (1); Nucleotide metabolism > purines > catabolism > allantoinase (ALN) (1); Nucleotide metabolism > purines > catabolism > allantoate amidohydrolase (AAH) (1); Nucleotide metabolism > purines > catabolism > ureidoglycine aminohydrolase (1)

Nucleotide metabolism > purines > catabolism > IMP/GMP-specific phosphohydrolase (1):
LOC100284660

Nucleotide metabolism > purines > catabolism > ureidoglycolate amidohydrolase (1):
LOC100279195

Nucleotide metabolism > purines > catabolism > guanosine deaminase (GSDA) (5):
LOC100037792 LOC100037793 LOC100272576 LOC100280947 Zm00001d005337

Nucleotide metabolism > purines > catabolism > NSH1-NSH2 nucleoside hydrolase heterodimer (4):
- LOC100193643 (uncharacterized LOC100193643)
- LOC100274097 (uncharacterized LOC100274097)
- LOC100282231 (uncharacterized LOC100282231)
- LOC542168 (uncharacterized LOC542168)

Nucleotide metabolism > purines > catabolism > xanthine dehydrogenase (XDH) (1):
- LOC100384368 (xanthine dehydrogenase)

Nucleotide metabolism > purines > catabolism > urate oxidase (UOX) (1):
- LOC100274529 (uricase)

Nucleotide metabolism > purines > catabolism > S-allantoin synthase (TTL) (1):
LOC100273769

Nucleotide metabolism > purines > catabolism > allantoinase (ALN) (1):
LOC100274212

Nucleotide metabolism > purines > catabolism > allantoate amidohydrolase (AAH) (1):
- LOC100284878 (metallopeptidase)

Nucleotide metabolism > purines > catabolism > ureidoglycine aminohydrolase (1):
- LOC100217019 (uncharacterized LOC100217019)
